Cytoskeleton in muscle cells - Alligator mississippiensis (American alligator)
KEGG pathway amj04820
Organism: Alligator mississippiensis (American alligator) (Eukaryotes > Animals > Reptiles > Crocodylia)
The steps and any description are KEGG's general ones. This genome's genes are matched to them by orthology.
Class: Cellular Processes > Cell motility

## Genes
* AMPD1 (102569764): AMP deaminase [K01490; EC 3.5.4.6]
* AMPD2 (102569951): AMP deaminase [K01490; EC 3.5.4.6]
* AMPD3 (106736885): AMP deaminase [K01490; EC 3.5.4.6]
* ATP1A1 (102567591): ATPase Na+/K+ transporting subunit alpha 1 [K01539; EC 7.2.2.13]
* ATP1A2 (102575084): sodium/potassium-transporting ATPase subunit alpha-2 [K01539; EC 7.2.2.13]
* ATP1A3 (106737151): sodium/potassium-transporting ATPase subunit alpha-3 [K01539; EC 7.2.2.13]
* ATP1B3 (102559077): ATPase Na+/K+ transporting subunit beta 3 [K01540]
* ATP1B4 (102565782): ATPase Na+/K+ transporting family member beta 4 [K01540]
* ATP1B2 (102570388): sodium/potassium-transporting ATPase subunit beta-2 [K01540]
* ATP1B1 (102573901): ATPase Na+/K+ transporting subunit beta 1 [K01540]
* ENO2 (102569721): enolase 2 [K01689; EC 4.2.1.11]
* ENO1 (102573637): enolase 1 [K01689; EC 4.2.1.11]
* ENO3 (102575979): beta-enolase [K01689; EC 4.2.1.11]
* FMN2 (102571674): formin 2 [K02184]
* DAAM1 (102565751): dishevelled associated activator of morphogenesis 1 [K04512]
* DAAM2 (102570062): dishevelled associated activator of morphogenesis 2 [K04512]
* THBS4 (102573791): thrombospondin 4 [K04659]
* THBS2 (102576627): thrombospondin 2 [K04659]
* COMP (106737012): cartilage oligomeric matrix protein [K04659]
* THBS3 (106737441): thrombospondin-3 [K04659]
* DCN (102566030): decorin [K04660]
* LAMA2 (102565892): laminin, alpha 1/2 [K05637]
* LAMA1 (106736709): laminin, alpha 1/2 [K05637]
* 102561800: actin, cytoplasmic type 5 [K05692]
* ACTG1 (102565683): actin, cytoplasmic 2 [K05692]
* 102568338: actin, cytoplasmic type 5 [K05692]
* ACTB (102568693): actin beta [K05692]
* ACTBL2 (102571385): actin, beta like 2 [K05692]
* VCL (102569963): vinculin [K05700]
* FN1 (102569824): fibronectin 1 [K05717]
* ITGB1 (102575802): integrin subunit beta 1 [K05719]
* MYL1 (102563457): myosin light chain 1 [K05738]
* DIAPH1 (102567810): diaphanous related formin 1 [K05740]
* DIAPH2 (102574037): diaphanous related formin 2 [K05741]
* DIAPH3 (106736897): diaphanous related formin 3 [K05745]
* TNNC1 (102576773): troponin C1, slow skeletal and cardiac type [K05865]
* SPTAN1 (102566465): spectrin alpha, non-erythrocytic 1 [K06114]
* SPTBN5 (102568479): spectrin beta, non-erythrocytic 5 [K06115]
* SPTBN1 (102568650): spectrin beta, non-erythrocytic 1 [K06115]
* SPTBN4 (106739146): spectrin beta chain, non-erythrocytic 4-like [K06115]
* COL1A1 (102565404): collagen type I alpha 1 chain [K06236]
* COL1A2 (102568819): collagen type I alpha 2 chain [K06236]
* COL4A6 (102558085): collagen type IV alpha 6 chain [K06237]
* COL4A5 (102558315): collagen type IV alpha 5 chain [K06237]
* COL4A1 (102558707): collagen alpha-1(IV) chain [K06237]
* COL4A4 (102559838): collagen type IV alpha 4 chain [K06237]
* COL4A3 (102577197): collagen type IV alpha 3 chain [K06237]
* COL4A2 (106736939): collagen alpha-2(IV) chain [K06237]
* COL6A1 (102567053): collagen type VI alpha 1 chain [K06238]
* COL6A2 (102567274): collagen type VI alpha 2 chain [K06238]
* 102569986: collagen alpha-6(VI) chain [K06238]
* COL6A6 (102574154): collagen type VI alpha 6 chain [K06238]
* COL6A3 (106736957): collagen type VI alpha 3 chain [K06238]
* AGRN (102562839): agrin [K06254]
* SDC1 (102572723): syndecan 1 [K06257]
* DAG1 (102560402): dystroglycan 1 [K06265]
* TLN2 (102565638): talin 2 [K06271]
* TLN1 (102565709): talin-1 [K06271]
* ZYX (102559413): zyxin [K06273]
* ITGA2B (102570562): integrin subunit alpha 2b [K06476]
* ITGA1 (102575277): integrin subunit alpha 1 [K06480]
* ITGA2 (102562789): integrin subunit alpha 2 [K06481]
* ITGA3 (106736741): integrin subunit alpha 3 [K06482]
* ITGA4 (102564142): integrin subunit alpha 4 [K06483]
* ITGA5 (102563393): integrin subunit alpha 5 [K06484]
* ITGA6 (102565962): integrin subunit alpha 6 [K06485]
* ITGAV (102569658): integrin subunit alpha V [K06487]
* ITGB3 (102570288): integrin subunit beta 3 [K06493]
* ITGB4 (102562806): integrin subunit beta 4 [K06525]
* ITGA7 (102571379): integrin subunit alpha 7 [K06583]
* ITGA8 (102574925): integrin subunit alpha 8 [K06584]
* ITGA9 (102575161): integrin subunit alpha 9 [K06585]
* ITGA10 (102572322): integrin alpha-10 [K06586]
* ITGA11 (106736974): integrin subunit alpha 11 [K06587]
* ITGB5 (102563470): integrin subunit beta 5 [K06588]
* ITGB6 (106736963): integrin subunit beta 6 [K06589]
* ITGB8 (102563842): integrin subunit beta 8 [K06591]
* VCAN (102559472): versican [K06793]
* FBN1 (102570392): fibrillin 1 [K06825]
* NID1 (102562843): nidogen 1 [K06826]
* NID2 (102564812): nidogen 2 [K06826]
* DSG2 (102574094): desmoglein 2 [K07597]
* DSC2 (102573852): desmocollin-1 [K07601]
* VIM (106736710): vimentin [K07606]
* DES (102568561): desmin [K07610]
* LMNB1 (102561709): lamin B1 [K07611]
* LMNB2 (102570934): lamin B2 [K07611]
* BGN (102569015): biglycan [K08118]
* COL9A1 (102558702): collagen type IX alpha [K08131]
* COL9A3 (102570843): collagen type IX alpha [K08131]
* COL9A2 (102575507): collagen type IX alpha [K08131]
* CAPN3 (102577345): calpain-3 [K08573; EC 3.4.22.54]
* ANK2 (102562627): ankyrin 2 [K09255]
* ANK3 (102570231): ankyrin 3 [K09259]
* TPM3 (102557705): tropomyosin 3 [K09290]
* CSRP2 (102563427): cysteine and glycine rich protein 2 [K09377]
* CSRP1 (102568451): cysteine and glycine rich protein 1 [K09377]
* CSRP3 (102569452): cysteine and glycine rich protein 3 [K09377]
* JUP (102571863): junction plakoglobin [K10056]
* MYL2 (102563829): myosin light chain 2 [K10351]
* MYH10 (102559664): myosin heavy chain 10 [K10352]
* MYH9 (102560042): myosin heavy chain 9 [K10352]
* MYH11 (102574262): myosin heavy chain 11 [K10352]
* 102574445: myosin-10 [K10352]
* ACTRT3 (102562188): actin related protein T3 [K10354]
* ACTA1 (102576327): actin, alpha 1, skeletal muscle [K10354]
* CAPZA2 (102571593): capping actin protein of muscle Z-line alpha subunit 2 [K10364]
* CAPZA1 (102574683): capping actin protein of muscle Z-line alpha subunit 1 [K10364]
* CAPZA3 (102576622): capping actin protein of muscle Z-line alpha subunit 3 [K10364]
* 106738184: F-actin-capping protein subunit alpha-1-like [K10364]
* CAPZB (102558924): capping actin protein of muscle Z-line beta subunit [K10365]
* TMOD1 (102559936): tropomodulin 1 [K10370]
* TMOD4 (102571132): tropomodulin 4 [K10370]
* TMOD3 (102573625): tropomodulin-3 [K10370]
* TMOD2 (102574013): tropomodulin-2 [K10370]
* TNNI1 (102567986): troponin I1, slow skeletal type [K10371]
* TNNT1 (102576206): troponin T1, slow skeletal type [K10372]
* TPM1 (102562451): tropomyosin 1 (alpha) [K10373]
* TPM2 (102564090): tropomyosin 2 (beta) [K10374]
* TPM4 (102563083): tropomyosin 4 [K10375]
* DSP (102572957): desmoplakin [K10381]
* PLEC (102574532): plectin [K10388]
* TRIM54 (102577405): tripartite motif-containing protein 54 [K10653]
* 102568034: tripartite motif-containing protein 55 [K10654]
* TRIM55 (102572465): tripartite motif containing 55 [K10654]
* TRIM63 (102576413): tripartite motif containing 63 [K10655; EC 2.3.2.27]
* 109285091: E3 ubiquitin-protein ligase TRIM63 [K10655; EC 2.3.2.27]
* TNNC2 (102560673): troponin C2, fast skeletal type [K12042]
* TNNI2 (102558910): troponin I2, fast skeletal type [K12043]
* TNNI3 (102575200): troponin I3, cardiac type [K12044]
* TNNT2 (102568680): troponin T2, cardiac type [K12045]
* TNNT3 (102559370): troponin T3, fast skeletal type [K12046]
* 102570695: actin, aortic smooth muscle [K12314]
* ACTC1 (106736711): actin, alpha, cardiac muscle 1 [K12314]
* ACTG2 (102574175): actin, gamma 2, smooth muscle, enteric [K12315]
* MYBPC1 (102571070): myosin binding protein C, slow type [K12557]
* MYBPC2 (102559353): myosin binding protein C, fast type [K12558]
* SGCD (102572517): delta-sarcoglycan [K12563]
* SGCG (102571920): gamma-sarcoglycan [K12564]
* SGCA (102565868): alpha-sarcoglycan [K12565]
* SGCB (102573395): beta-sarcoglycan [K12566]
* TTN (102568392): titin [K12567; EC 2.7.11.1]
* MYBPC3 (102558720): myosin-binding protein C, cardiac-type [K12568]
* EMD (106737431): emerin [K12569]
* LMNA (102562008): prelamin-A/C [K12641]
* 102562931: lamin-L(III) [K12641]
* 102576133: prelamin-A/C-like [K12641]
* LMNA (106737550): lamin-A [K12641]
* PKP2 (102570415): plakophilin 2 [K12642]
* MYL3 (102565509): myosin light chain 3 [K12749]
* MYL4 (102571199): myosin light chain 4 [K12750]
* MYL5 (102564332): myosin light chain 5 [K12753]
* MYL7 (102562442): myosin light chain 7 [K12754]
* MYL9 (102575766): myosin light chain 9 [K12755]
* MYL11 (106739007): myosin regulatory light chain 2, skeletal muscle isoform-like [K12758]
* FHL1 (106737767): four and a half LIM domains 1 [K14365]
* FHL2 (102569551): four and a half LIM domains 2 [K14380]
* SDC2 (102569342): syndecan 2 [K16336]
* SDC3 (102572490): syndecan 3 [K16337]
* SDC4 (102568890): syndecan 4 [K16338]
* THBS1 (102568233): thrombospondin 1 [K16857]
* FBLN1 (102568091): fibulin 1 [K17307]
* FBLN2 (102576645): fibulin 2 [K17307]
* OBSCN (102560210): obscurin, cytoskeletal calmodulin and titin-interacting RhoGEF [K17531; EC 2.7.11.1]
* MYH6 (102576117): myosin-7 [K17751]
* NEB (102559551): nebulin [K18267]
* SYNE1 (102564424): nesprin-1 [K19326]
* SYNE2 (102573336): nesprin-2 [K19346]
* SUN2 (102563061): SUN domain-containing protein 1/2 [K19347]
* SUN1 (102568031): SUN domain-containing protein 1/2 [K19347]
* COL3A1 (102573460): collagen type III alpha 1 chain [K19720]
* COL27A1 (102560709): collagen type XXVII alpha 1 chain [K19721]
* COL24A1 (102561588): collagen type XXIV alpha 1 chain [K19721]
* COL5A1 (102567831): collagen type V alpha 1 chain [K19721]
* COL5A3 (102569355): collagen alpha-1(V) chain-like [K19721]
* COL5A2 (102573223): collagen type V alpha 2 chain [K19721]
* COL11A2 (102573953): collagen type XI alpha 2 chain [K19721]
* 102575623: collagen alpha-1(XXVII) chain B [K19721]
* COL11A1 (106736638): collagen type XI alpha 1 chain [K19721]
* LDB3 (102559775): LIM domain binding 3 [K19867]
* DBN1 (102569009): PDZ and LIM domain 7 [K19867]
* PDLIM5 (102575091): PDZ and LIM domain protein 5 [K19867]
* MYOT (102565942): myotilin [K19875]
* 102559064: telethonin [K19879]
* TCAP (102559302): titin-cap [K19879]
* 109282530: telethonin-like [K19879]
* ACTN3 (102559241): alpha-actinin-3 [K21073]
* ACTN2 (102569006): actinin alpha 2 [K21073]
* ANKRD1 (102576619): ankyrin repeat domain 1 [K21433]
* ANKRD2 (102563334): ankyrin repeat domain 2 [K21434]
* SYNE3 (102560427): nesprin-3 [K21761]
* MYPN (106737093): myopalladin [K22028]
* LMOD2 (102573419): leiomodin 2 [K22030]
* LMOD1 (102574252): leiomodin 1 [K22030]
* LMOD3 (102575408): leiomodin 3 [K22030]
* SSPN (102570034): sarcospan [K22194]
* FBN2 (102570345): fibrillin 2 [K23342]
* FBN3 (106736734): fibrillin 3 [K23342]
* PDLIM4 (102562626): PDZ and LIM domain 4 [K23353]
* PDLIM1 (102572540): PDZ and LIM domain 1 [K23353]
* PDLIM3 (102574635): PDZ and LIM domain 3 [K23353]
* PDLIM2 (106738393): PDZ and LIM domain 2 [K23353]
* SPTBN2 (102558393): spectrin beta chain, non-erythrocytic 2 [K23932]
* FMNL1 (102569445): formin like 1 [K23957]
* FMNL3 (102572940): formin-like protein 3 [K23957]
* FMNL2 (106736943): formin like 2 [K23957]
* INF2 (102567786): inverted formin-2 [K23958]
* SNTA1 (102568225): alpha-syntrophin [K24063]
* SNTB1 (102563943): beta-syntrophin [K24064]
* SYNPO2 (106737205): synaptopodin 2 [K24066]
* 102563794: myosin-1B [K24220]
* MYH7B (102570686): myosin heavy chain 7B [K24220]
* MYH15 (102573748): myosin heavy chain 15 [K24220]
* FHL3 (102575530): four and a half LIM domains 3 [K24414]
* NRAP (102566182): nebulin related anchoring protein [K24421]
* MYBPH (102563822): myosin binding protein H [K24494]
* MYOM3 (102568395): myomesin 3 [K24495]
* MYOM1 (102568781): myomesin 1 [K24495]
* MYOM2 (102577356): myomesin 2 [K24495]
* NEBL (102573143): nebulette [K25865]
* MYOZ2 (102560986): myozenin 2 [K26050]
* MYOZ3 (102562066): myozenin 3 [K26050]
* MYOZ1 (102570545): myozenin 1 [K26050]
* DTNA (102557754): dystrobrevin alpha [K26998]
* SGCE (102570921): epsilon-sarcoglycan [K27061]
* SGCZ (102559733): zeta-sarcoglycan [K27062]
* XIRP1 (102561004): xin actin-binding repeat-containing protein [K27381]
* XIRP2 (102566661): xin actin-binding repeat-containing protein [K27381]
* CKM (102567141): creatine kinase M-type [K27382; EC 2.7.3.2]
* FLNC (102572603): filamin-C [K27393]
* TMEM43 (102573822): transmembrane protein 43 [K27488]
